RNA processing > organelle machineries > RNA editing > mitochondrial RNA editing
Arabidopsis thaliana, MapMan bin assignment (Mercator4 X4, Ensembl Plants 39)

Identifier: 16.10.3.3
Parent bin: RNA processing > organelle machineries > RNA editing
Child terms with annotated genes: RNA processing > organelle machineries > RNA editing > mitochondrial RNA editing > MEF3 RNA editing factor (1); RNA processing > organelle machineries > RNA editing > mitochondrial RNA editing > MEF7 RNA editing factor (1); RNA processing > organelle machineries > RNA editing > mitochondrial RNA editing > MEF8 RNA editing factor (2); RNA processing > organelle machineries > RNA editing > mitochondrial RNA editing > MEF9 RNA editing factor (1); RNA processing > organelle machineries > RNA editing > mitochondrial RNA editing > MEF10 RNA editing factor (1); RNA processing > organelle machineries > RNA editing > mitochondrial RNA editing > MEF11 RNA editing factor (1); RNA processing > organelle machineries > RNA editing > mitochondrial RNA editing > MEF12 RNA editing factor (1); RNA processing > organelle machineries > RNA editing > mitochondrial RNA editing > MEF13 RNA editing factor (2); RNA processing > organelle machineries > RNA editing > mitochondrial RNA editing > MEF14 RNA editing factor (2); RNA processing > organelle machineries > RNA editing > mitochondrial RNA editing > MEF18 RNA editing factor (1); RNA processing > organelle machineries > RNA editing > mitochondrial RNA editing > MEF19 RNA editing factor (1); RNA processing > organelle machineries > RNA editing > mitochondrial RNA editing > MEF20 RNA editing factor (1); RNA processing > organelle machineries > RNA editing > mitochondrial RNA editing > MEF21 RNA editing factor (1); RNA processing > organelle machineries > RNA editing > mitochondrial RNA editing > MEF22 RNA editing factor (1); RNA processing > organelle machineries > RNA editing > mitochondrial RNA editing > BLX RNA editing factor (1)

RNA processing > organelle machineries > RNA editing > mitochondrial RNA editing > MEF3 RNA editing factor (1):
MEF3

RNA processing > organelle machineries > RNA editing > mitochondrial RNA editing > MEF7 RNA editing factor (1):
MEF7

RNA processing > organelle machineries > RNA editing > mitochondrial RNA editing > MEF8 RNA editing factor (2):
MEF8, MEF8S

RNA processing > organelle machineries > RNA editing > mitochondrial RNA editing > MEF9 RNA editing factor (1):
- MEF9 (mitochondrial editing factor 9)

RNA processing > organelle machineries > RNA editing > mitochondrial RNA editing > MEF10 RNA editing factor (1):
AT3G11460

RNA processing > organelle machineries > RNA editing > mitochondrial RNA editing > MEF11 RNA editing factor (1):
- LOI1 (Pentatricopeptide repeat (PPR) superfamily protein)

RNA processing > organelle machineries > RNA editing > mitochondrial RNA editing > MEF12 RNA editing factor (1):
AT3G09040

RNA processing > organelle machineries > RNA editing > mitochondrial RNA editing > MEF13 RNA editing factor (2):
- AT3G49740 (Tetratricopeptide repeat (TPR)-like superfamily protein)
- AT3G02330 (Pentatricopeptide repeat (PPR) superfamily protein)

RNA processing > organelle machineries > RNA editing > mitochondrial RNA editing > MEF14 RNA editing factor (2):
AT1G12850, MEF14

RNA processing > organelle machineries > RNA editing > mitochondrial RNA editing > MEF18 RNA editing factor (1):
MEF18

RNA processing > organelle machineries > RNA editing > mitochondrial RNA editing > MEF19 RNA editing factor (1):
MEF19

RNA processing > organelle machineries > RNA editing > mitochondrial RNA editing > MEF20 RNA editing factor (1):
MEF20

RNA processing > organelle machineries > RNA editing > mitochondrial RNA editing > MEF21 RNA editing factor (1):
- MEF21 (mitochondrial editing factor 21)

RNA processing > organelle machineries > RNA editing > mitochondrial RNA editing > MEF22 RNA editing factor (1):
MEF22

RNA processing > organelle machineries > RNA editing > mitochondrial RNA editing > BLX RNA editing factor (1):
AT2G15690
